Glycogen biosynthesis in Hafnia alvei FB1

Class: Glycan biosynthesis. Proteins placed by automatic annotation (unreviewed entries).

Member: glucose-1-phosphate adenylyltransferase (EC 2.7.7.27). Genes: glgC (AT03_20755, A0A097R790)
  alpha-D-glucose 1-phosphate + ATP + H(+) = ADP-alpha-D-glucose + diphosphate [RHEA:12120]
Member: starch synthase (EC 2.4.1.21). Genes: glgA (AT03_20760, A0A097R791)
  [(1->4)-alpha-D-glucosyl](n) + ADP-alpha-D-glucose = [(1->4)-alpha-D-glucosyl](n+1) + ADP + H(+) [RHEA:18189]
Other members. Genes: glgB (AT03_20745, A0A097R789)
